ternatin C3 biosynthesis

Organism: Quercus suber
Source: CorkoakCyc enzyme list, placed on PMN pathways by enzyme name (computationally predicted pathway/genome database)

Identifier: PWY-7280
Pathway class: Anthocyanin Biosynthesis
Linked pathways: ternatin C5 -> ternatin C5 biosynthesis
Expected taxonomic range: Magnoliopsida
Expected taxonomic range: Magnoliopsida
References: PMID 12482461, 14568080, 8991946, 9834153, 20054474

Summary (from the reference record of this pathway):
Ternatins are a group of 15 polyacetylated delphinidin glucosides that confer blue color to the petals of butterfly pea (Clitoria ternatea). The general structure of ternatins consists of malonylated delphinidin 3,3',5'-triglucosides having 3',5'-side chains with alternating D-glucose and p-coumaric acid units of varying lengths [PMID 8991946] [PMID 12482461]. Ternatins are categorized into three major groups, the A, B and D series that are characterized by either two D-glucose attached to the 3' and 5' position of the B-ring (A-series), a D-glucose and an acylated (p-coumaric acid) glucose chain (B-series) or two acylated glucose units (D-series) affixed to this position [PMID 9834153]. The variation of flower color depends on the chemical composition of the involved anthocyanins [PMID 20054474]. The blue flower color of butterfly-pea changes to other hues, such as mauve and white because of the lack of ternatins that contain acylated glucose units and an overall decreased content of anthocyanins [PMID 14568080]. The simplest ternatin is ternatin C5 (see ternatin C5 biosynthesis), which is the starting point for the formation of more complex ternatins, such as ternatin C3 (this pathway) and the most complex ternatin A1 and its intermediates. Ternatin C3 is an intermediate towards the formation of ternatin A1 which is formed through a series of acylation and glucosylation steps, however, the actual sequence and corresponding enzymes of this pathway remain to be characterized. The enzyme catalyzing the acylation of ternatin C5 to form ternatin C3 has been purified and cloned from petals of Clitoria ternatea and shown to belong to the class of serine carboxypeptide like acyltransferases utilizing 1-O-(4-coumaroyl)-β-D-glucose as acyl donor.

Steps:
1. ternatin C5 + 1-O-coumaroyl-β-D-glucose => ternatin C3 + D-glucopyranose (EC 2.3.1.-; RXN-14496)
   enzyme: delphinidin 3-(6\"-malonyl)glucoside-3',5'-diglucoside 6\"'-p-coumaroyltransferase, encoded by LOC111997462

Genes (1): LOC111997462
